# FoxO signaling pathway - Sarcophilus harrisii (Tasmanian devil)
KEGG pathway shr04068
Organism: Sarcophilus harrisii (Tasmanian devil) (Eukaryotes > Animals > Mammals > other Metatheria)
Derived from the reference map by orthology, which does not show that the pathway is active here.
Class: Environmental Information Processing > Signal transduction

The forkhead box O (FOXO) family of transcription factors regulates the expression of genes in cellular physiological events including apoptosis, cell-cycle control, glucose metabolism, oxidative stress resistance, and longevity. A central regulatory mechanism of FOXO proteins is phosphorylation by the serine-threonine kinase Akt/protein kinase B (Akt/PKB), downstream of phosphatidylinositol 3-kinase (PI3K), in response to insulin or several growth factors. Phosphorylation at three conserved residues results in the export of FOXO proteins from the nucleus to the cytoplasm, thereby decreasing expression of FOXO target genes. In contrast, the stress-activated c-Jun N-terminal kinase (JNK) and the energy sensing AMP-activated protein kinase (AMPK), upon oxidative and nutrient stress stimuli phosphorylate and activate FoxOs. Aside from PKB, JNK and AMPK, FOXOs are regulated by multiple players through several post-translational modifications, including phosphorylation, but also acetylation, methylation and ubiquitylation.

Interactions and regulation (reference wiring, genes placed by orthology)
  TGFB1/TGFB2/TGFB3 activates TGFBR1/TGFBR2.
  TGFBR1/TGFBR2 activates SMAD3.
  ADP activates STK11.
  STK11 activates PRKAA2 group (PRKAA2, PRKAA1, PRKAB1, PRKAB2, PRKAG3, PRKAG2, PRKAG1) and FOXO1/FOXO3/FOXO6 by phosphorylation.
  PRKAA2 group activates FOXO1/FOXO3/FOXO6 by phosphorylation.
  AMP activates STK11.
  SMAD4 activates SMAD3.
  MAPK9/MAPK10/MAPK8 activates FOXO1/FOXO3/FOXO6 by phosphorylation.
  STK4 activates FOXO1/FOXO3/FOXO6 by phosphorylation.
  NLK inhibits FOXO1/FOXO3/FOXO6 by phosphorylation.
  IGF1 activates IGF1R.
  IGF1R activates IRS1/IRS2/IRS4.
  IRS1/IRS2/IRS4 activates PIK3CB group (PIK3CB, PIK3CA, PIK3CD, PIK3R1, PIK3R2, PIK3R3).
  PIK3CB group activates Phosphatidylinositol-3,4,5-trisphosphate.
  Phosphatidylinositol-3,4,5-trisphosphate activates PDPK1.
  PDPK1 activates CHUK/IKBKB, AKT3/AKT1/AKT2 and SGK1/SGK2/100918178 [SGK3] by phosphorylation.
  SGK1/SGK2/100918178 [SGK3] inhibits FOXO1/FOXO3/FOXO6 by phosphorylation.
  AKT3/AKT1/AKT2 activates CHUK/IKBKB by phosphorylation.
  AKT3/AKT1/AKT2 inhibits FOXO1/FOXO3/FOXO6 by phosphorylation.
  CHUK/IKBKB inhibits FOXO1/FOXO3/FOXO6 by phosphorylation.
  CHUK/IKBKB inhibits PTEN.
  PTEN inhibits Phosphatidylinositol-3,4,5-trisphosphate by dephosphorylation.
  INSR activates IRS1/IRS2/IRS4.
  SETD7 inhibits FOXO1/FOXO3/FOXO6 by methylation.
  L-Glutamate activates GRM1.
  GRM1 binds HOMER2/HOMER1/HOMER3 and AGAP2.
  HOMER2/HOMER1/HOMER3 indirectly activates PIK3CB group.
  AGAP2 indirectly activates PIK3CB group.
  IL6 indirectly activates STAT3.
  STAT3 activates FOXO1/FOXO3/FOXO6.
  IL10 indirectly activates STAT3.
  CSNK1E activates FOXO1/FOXO3/FOXO6 by phosphorylation.
  MAPK14 group (MAPK14, MAPK13, MAPK12, MAPK11) activates FOXO1/FOXO3/FOXO6 by phosphorylation.
  CDK2 inhibits FOXO1/FOXO3/FOXO6 by phosphorylation.
  PRMT1 activates FOXO1/FOXO3/FOXO6 by methylation.
  USP7 inhibits FOXO1/FOXO3/FOXO6.
  FOXO1/FOXO3/FOXO6 induces expression of CCNB1/CCNB2/CCNB3, CCND1/CCND2, CCNG2, CDKN2D, CDKN1A, CDKN1B, RBL2, PLK1 group (PLK1, PLK2, PLK3, PLK4), GADD45B/GADD45G/GADD45A, FASLG, BCL2L11, TNFSF10, BCL6, BNIP3, ATG12, GABARAP/GABARAPL2/GABARAPL1, CAT, SOD2, ATM, PCK2/PCK1, G6PC1/G6PC2/G6PC3, IL7R, KLF2, S1PR1/S1PR4, RAG1/RAG2, FBXO32/FBXO25 and DEPP1.
  EGF activates EGFR.
  EGFR activates GRB2.
  GRB2 activates SOS1/SOS2.
  SOS1/SOS2 activates HRAS group (HRAS, KRAS, NRAS, 100929168 [HRAS], 100927252 [KRAS], 100929426 [KRAS]).
  HRAS group activates BRAF/RAF1/ARAF.
  BRAF/RAF1/ARAF activates MAP2K1/MAP2K2 by phosphorylation.
  MAP2K1/MAP2K2 activates MAPK1/MAPK3 by phosphorylation.
  MAPK1/MAPK3 inhibits FOXO1/FOXO3/FOXO6 by phosphorylation.

Genes
  MAPK1 (100913231): mitogen-activated protein kinase 1 isoform X1 [K04371; EC 2.7.11.24]
  AKT3 (100913262): RAC-gamma serine/threonine-protein kinase [K04456; EC 2.7.11.1]
  TGFBR2 (100913352): TGF-beta receptor type-2 [K04388; EC 2.7.11.30]
  HOMER2 (100913452): homer protein homolog 2 isoform X1 [K15010]
  CHUK (100913624): inhibitor of nuclear factor kappa-B kinase subunit alpha isoform X1 [K04467; EC 2.7.11.10]
  FBXO32 (100913654): F-box only protein 32 [K10305]
  TGFBR1 (100913844): TGF-beta receptor type-1 isoform X1 [K04674; EC 2.7.11.30]
  ARAF (100913901): serine/threonine-protein kinase A-Raf [K08845; EC 2.7.11.1]
  EGFR (100914017): epidermal growth factor receptor isoform X1 [K04361; EC 2.7.10.1]
  FBXO25 (100914611): F-box only protein 25 isoform X1 [K10305]
  PLK2 (100914691): serine/threonine-protein kinase PLK2 [K08861; EC 2.7.11.21]
  TGFB2 (100914910): transforming growth factor beta-2 proprotein [K13376]
  SKP2 (100915218): S-phase kinase-associated protein 2 [K03875]
  S1PR1 (100915256): sphingosine 1-phosphate receptor 1 [K04288]
  CCND2 (100915359): G1/S-specific cyclin-D2 [K10151]
  IL7R (100915478): interleukin-7 receptor subunit alpha isoform X1 [K05072]
  KRAS (100915526): GTPase KRas isoform X1 [K07827]
  CSNK1E (100915794): casein kinase I isoform X1 [K08960; EC 2.7.11.1]
  G6PC1 (100916128): glucose-6-phosphatase [K01084; EC 3.1.3.9]
  IGF1R (100916673): insulin-like growth factor 1 receptor [K05087; EC 2.7.10.1]
  FOXO3 (100917083): forkhead box protein O3 [K09408]
  PLK3 (100917173): serine/threonine-protein kinase PLK3 isoform X1 [K08862; EC 2.7.11.21]
  MAP2K2 (100917396): dual specificity mitogen-activated protein kinase kinase 2 isoform X1 [K04369; EC 2.7.12.2]
  CCND1 (100917462): G1/S-specific cyclin-D1 [K04503]
  PDPK1 (100917568): 3-phosphoinositide-dependent protein kinase 1 isoform X1 [K06276; EC 2.7.11.1]
  IL10 (100917955): LOW QUALITY PROTEIN: interleukin-10 [K05443]
  AKT1 (100917987): RAC-alpha serine/threonine-protein kinase [K04456; EC 2.7.11.1]
  PRKAG3 (100918024): 5'-AMP-activated protein kinase subunit gamma-3 [K07200]
  IRS1 (100918116): insulin receptor substrate 1 [K16172]
  100918178: serine/threonine-protein kinase Sgk3 isoform X1 [K13304; EC 2.7.11.1]
  IGF1 (100918816): insulin-like growth factor I isoform X1 [K05459]
  PRKAB1 (100919221): 5'-AMP-activated protein kinase subunit beta-1 [K07199]
  FOXG1 (100919285): forkhead box protein G1 [K09385]
  PRKAG2 (100919530): 5'-AMP-activated protein kinase subunit gamma-2 isoform X1 [K07200]
  GRM1 (100919608): metabotropic glutamate receptor 1 isoform X1 [K04603]
  FASLG (100919776): tumor necrosis factor ligand superfamily member 6 isoform X1 [K04389]
  MDM2 (100919874): E3 ubiquitin-protein ligase Mdm2 isoform X1 [K06643; EC 2.3.2.27]
  100920321: E3 ubiquitin-protein ligase Mdm2-like isoform X1 [K06643; EC 2.3.2.27]
  GADD45B (100920439): growth arrest and DNA damage-inducible protein GADD45 beta [K04402]
  S1PR4 (100920701): sphingosine 1-phosphate receptor 4 [K04293]
  SIRT1 (100920847): NAD-dependent protein deacetylase sirtuin-1 isoform X1 [K11411; EC 2.3.1.286]
  CAT (100921016): catalase [K03781; EC 1.11.1.6]
  SGK2 (100921029): serine/threonine-protein kinase Sgk2 isoform X1 [K13303; EC 2.7.11.1]
  USP7 (100921052): ubiquitin carboxyl-terminal hydrolase 7 isoform X1 [K11838; EC 3.4.19.12]
  EP300 (100921187): histone acetyltransferase p300 isoform X1 [K04498; EC 2.3.1.48]
  CCNB3 (100921735): G2/mitotic-specific cyclin-B3 isoform X1 [K21771]
  MAP2K1 (100921899): dual specificity mitogen-activated protein kinase kinase 1 isoform X1 [K04368; EC 2.7.12.2]
  SOD2 (100922476): superoxide dismutase [Mn], mitochondrial [K04564; EC 1.15.1.1]
  RAG1 (100922588): V(D)J recombination-activating protein 1 [K10628; EC 2.3.2.27]
  RAG2 (100922847): V(D)J recombination-activating protein 2 [K10988]
  SMAD3 (100923201): mothers against decapentaplegic homolog 3 [K23605]
  SMAD4 (100923569): mothers against decapentaplegic homolog 4 [K04501]
  ATG12 (100923575): ubiquitin-like protein ATG12 [K08336]
  MAPK9 (100924267): mitogen-activated protein kinase 9 isoform X1 [K04440; EC 2.7.11.24]
  IRS2 (100924829): insulin receptor substrate 2 [K07187]
  PIK3R1 (100924976): phosphatidylinositol 3-kinase regulatory subunit alpha isoform X2 [K02649]
  MAPK14 (100925013): mitogen-activated protein kinase 14 isoform X2 [K04441; EC 2.7.11.24]
  G6PC2 (100925165): LOW QUALITY PROTEIN: glucose-6-phosphatase 2 [K01084; EC 3.1.3.9]
  ATM (100925167): serine-protein kinase ATM isoform X1 [K04728; EC 2.7.11.1]
  AKT2 (100925440): RAC-beta serine/threonine-protein kinase [K04456; EC 2.7.11.1]
  MAPK13 (100925447): mitogen-activated protein kinase 13 [K04441; EC 2.7.11.24]
  CDK2 (100925631): cyclin-dependent kinase 2 isoform X4 [K02206; EC 2.7.11.22]
  CCNB1 (100925753): G2/mitotic-specific cyclin-B1 [K05868]
  PRKAA2 (100926139): 5'-AMP-activated protein kinase catalytic subunit alpha-2 [K07198; EC 2.7.11.31]
  CREBBP (100926283): CREB-binding protein isoform X2 [K04498; EC 2.3.1.48]
  CDKN1A (100926666): cyclin-dependent kinase inhibitor 1 [K06625]
  PIK3R2 (100926892): phosphatidylinositol 3-kinase regulatory subunit beta [K02649]
  GADD45G (100926902): growth arrest and DNA damage-inducible protein GADD45 gamma [K04402]
  CCNG2 (100926942): cyclin-G2 [K10146]
  PTEN (100927199): phosphatidylinositol 3,4,5-trisphosphate 3-phosphatase and dual-specificity protein phosphatase PTEN [K01110; EC 3.1.3.16, 3.1.3.48, 3.1.3.67]
  100927252: ras-related protein Rab-26-like [K07827]
  PRKAG1 (100927282): 5'-AMP-activated protein kinase subunit gamma-1 isoform X1 [K07200]
  STK11 (100927576): serine/threonine-protein kinase STK11 isoform X1 [K07298; EC 2.7.11.1]
  PCK2 (100927720): phosphoenolpyruvate carboxykinase [GTP], mitochondrial [K01596; EC 4.1.1.32]
  CDKN1B (100928055): cyclin-dependent kinase inhibitor 1B isoform X1 [K06624]
  PLK4 (100928146): serine/threonine-protein kinase PLK4 isoform X2 [K08863; EC 2.7.11.21]
  GRB2 (100928380): growth factor receptor-bound protein 2 [K04364]
  BCL6 (100928451): LOW QUALITY PROTEIN: B-cell lymphoma 6 protein [K15618]
  MAPK10 (100928480): mitogen-activated protein kinase 10 isoform X1 [K04440; EC 2.7.11.24]
  NLK (100928564): serine/threonine-protein kinase NLK [K04468; EC 2.7.11.24]
  MAPK12 (100928729): mitogen-activated protein kinase 12 isoform X1 [K04441; EC 2.7.11.24]
  FOXO1 (100928882): forkhead box protein O1 [K07201]
  IKBKB (100928932): inhibitor of nuclear factor kappa-B kinase subunit beta isoform X1 [K07209; EC 2.7.11.10]
  PRKAA1 (100928944): 5'-AMP-activated protein kinase catalytic subunit alpha-1 isoform X1 [K07198; EC 2.7.11.31]
  NRAS (100928986): GTPase NRas [K07828]
  MAPK11 (100928990): LOW QUALITY PROTEIN: mitogen-activated protein kinase 11 [K04441; EC 2.7.11.24]
  SLC2A4 (100929154): solute carrier family 2, facilitated glucose transporter member 4 [K07191]
  100929168: ras-like protein [K02833]
  INSR (100929204): insulin receptor isoform X1 [K04527; EC 2.7.10.1]
  SETD7 (100929261): histone-lysine N-methyltransferase SETD7 isoform X1 [K11431; EC 2.1.1.364]
  100929426: ras protein let-60-like [K07827]
  TGFB3 (100929617): transforming growth factor beta-3 proprotein [K13377]
  STK4 (100929626): serine/threonine-protein kinase 4 isoform X1 [K04411]
  PIK3CB (100929811): phosphatidylinositol 4,5-bisphosphate 3-kinase catalytic subunit beta isoform [K00922; EC 2.7.1.153]
  G6PC3 (100930187): glucose-6-phosphatase 3 [K01084; EC 3.1.3.9]
  GABARAP (100930358): gamma-aminobutyric acid receptor-associated protein isoform X1 [K08341]
  PLK1 (100930498): serine/threonine-protein kinase PLK1 [K06631; EC 2.7.11.21]
  MAPK8 (100930815): mitogen-activated protein kinase 8 isoform X1 [K04440; EC 2.7.11.24]
  CDKN2D (100930939): cyclin-dependent kinase 4 inhibitor D [K06623]
  SOS1 (100931009): son of sevenless homolog 1 isoform X2 [K03099]
  HOMER1 (100931106): homer protein homolog 1 isoform X2 [K15010]
  CCNB2 (100931176): G2/mitotic-specific cyclin-B2 isoform X2 [K21770]
  GABARAPL2 (100931278): gamma-aminobutyric acid receptor-associated protein-like 2 [K08341]
  IRS4 (100931354): insulin receptor substrate 4 [K07187]
  GABARAPL1 (100931419): gamma-aminobutyric acid receptor-associated protein-like 1 [K08341]
  PIK3CA (100932099): phosphatidylinositol 4,5-bisphosphate 3-kinase catalytic subunit alpha isoform [K00922; EC 2.7.1.153]
  BCL2L11 (100932232): LOW QUALITY PROTEIN: bcl-2-like protein 11 [K16341]
  AGAP2 (100932388): arf-GAP with GTPase, ANK repeat and PH domain-containing protein 2 isoform X5 [K17848]
  TGFB1 (100932607): LOW QUALITY PROTEIN: transforming growth factor beta-1 proprotein [K13375]
  SOS2 (100932999): son of sevenless homolog 2 isoform X1 [K03099]
  PRMT1 (100933135): LOW QUALITY PROTEIN: protein arginine N-methyltransferase 1 [K11434; EC 2.1.1.319]
  EGF (100933169): pro-epidermal growth factor isoform X1 [K04357]
  RBL2 (100933451): retinoblastoma-like protein 2 isoform X1 [K16332]
  PCK1 (100933453): phosphoenolpyruvate carboxykinase, cytosolic [GTP] [K01596; EC 4.1.1.32]
  STAT3 (100933581): signal transducer and activator of transcription 3 isoform X1 [K04692]
  FOXO6 (100933730): forkhead box protein O6 [K17847]
  MAPK3 (100934330): mitogen-activated protein kinase 3 [K04371; EC 2.7.11.24]
  BRAF (100934801): serine/threonine-protein kinase B-raf isoform X1 [K04365; EC 2.7.11.1]
  HOMER3 (100935106): homer protein homolog 3 isoform X1 [K15010]
  SGK1 (100935143): serine/threonine-protein kinase Sgk1 isoform X3 [K13302; EC 2.7.11.1]
  RAF1 (100935202): RAF proto-oncogene serine/threonine-protein kinase isoform X2 [K04366; EC 2.7.11.1]
  PIK3R3 (100935230): phosphatidylinositol 3-kinase regulatory subunit gamma isoform X1 [K02649]
  BNIP3 (105749168): BCL2/adenovirus E1B 19 kDa protein-interacting protein 3 [K15464]
  DEPP1 (105749871): protein DEPP1 [K27679]
  PIK3CD (105749979): phosphatidylinositol 4,5-bisphosphate 3-kinase catalytic subunit delta isoform [K00922; EC 2.7.1.153]
  TNFSF10 (105750042): tumor necrosis factor ligand superfamily member 10 [K04721]
  PRKAB2 (105750525): 5'-AMP-activated protein kinase subunit beta-2 isoform X1 [K07199]
  IL6 (105750762): interleukin-6 [K05405]
  KLF2 (111719259): Krueppel-like factor 2 [K17845]
  HRAS (116419913): GTPase HRas [K02833]
  GADD45A (116423727): growth arrest and DNA damage-inducible protein GADD45 alpha [K04402]

Compounds on the reference map, across all species
ADP; AMP; L-Glutamate; D-Glucose; Phosphatidylinositol-3,4,5-trisphosphate

Related pathways
  Glycolysis / Gluconeogenesis; Citrate cycle (TCA cycle); Oxidative phosphorylation; MAPK signaling pathway; Cell cycle; Ubiquitin mediated proteolysis; Autophagy - animal; PI3K-Akt signaling pathway; Apoptosis; TGF-beta signaling pathway; JAK-STAT signaling pathway; Insulin signaling pathway
